Organism: Aquilegia oxysepala
Source: MapMan bin assignment (PLAZA 5.0)

Genes assigned to this bin (1):
- Aqoxy3G04007

MapMan bin: Protein translocation > chloroplast > inner envelope Sec2 post-import insertion system > component SecE2
Identifier: 23.1.4.3
Parent bin: Protein translocation > chloroplast > inner envelope Sec2 post-import insertion system
